MapMan bin: Protein homeostasis > proteolysis > metallopeptidase activities > FtsH endopeptidase activities > FtsH mitochondrial protease complexes > component FtsH4/11
Species: Musa acuminata
Database: MapMan bin assignment (PLAZA 5.0)
Identifier: 19.4.5.8.1.1
Parent bin: Protein homeostasis > proteolysis > metallopeptidase activities > FtsH endopeptidase activities > FtsH mitochondrial protease complexes

Genes assigned to this bin (4):
Ma04_g08520, Ma04_g15700, Ma04_g24960, Ma05_g09320
